RNA biosynthesis > RNA polymerase II-dependent transcription > transcription elongation > SPT4-SPT5 transcription elongation complex
Avicennia marina, MapMan bin assignment (PLAZA 5.0)

Identifier: 15.3.5.3
Parent bin: RNA biosynthesis > RNA polymerase II-dependent transcription > transcription elongation
Child terms with annotated genes: RNA biosynthesis > RNA polymerase II-dependent transcription > transcription elongation > SPT4-SPT5 transcription elongation complex > component SPT4 (2); RNA biosynthesis > RNA polymerase II-dependent transcription > transcription elongation > SPT4-SPT5 transcription elongation complex > component SPT5 (1)

RNA biosynthesis > RNA polymerase II-dependent transcription > transcription elongation > SPT4-SPT5 transcription elongation complex > component SPT4 (2):
- MSTRG.1036
- MSTRG.25043

RNA biosynthesis > RNA polymerase II-dependent transcription > transcription elongation > SPT4-SPT5 transcription elongation complex > component SPT5 (1):
MSTRG.1376
